Glutathione biosynthesis in Pseudochrobactrum asaccharolyticum

Class: Sulfur metabolism. Proteins placed by automatic annotation (unreviewed entries).

Sub-pathway: glutathione from L-cysteine and L-glutamate
Step 2 of 2: glutathione synthase (EC 6.3.2.3). Genes: gshB (DFR47_102559, A0A366E5X1)
  gamma-L-glutamyl-L-cysteine + glycine + ATP = glutathione + ADP + phosphate + H(+) [RHEA:13557]
